AMP biosynthesis via salvage pathway in Magnetovibrio blakemorei

Class: Purine metabolism. Proteins placed by automatic annotation (unreviewed entries).

Sub-pathway: AMP from ADP
Step 1 of 1: adenylate kinase (EC 2.7.4.3). Genes: adk (BEN30_14925, A0A1E5Q611)
  AMP + ATP = 2 ADP [RHEA:12973]

Sub-pathway: AMP from adenine
Step 1 of 1: adenine phosphoribosyltransferase (EC 2.4.2.7). Genes: apt (BEN30_07690, A0A1E5Q929)
  AMP + diphosphate = 5-phospho-alpha-D-ribose 1-diphosphate + adenine [RHEA:16609]
